Organism: Acinetobacter tandoii DSM 14970 = CIP 107469. Proteins placed by automatic annotation (unreviewed entries).

Sub-pathway: phosphatidylglycerol from CDP-diacylglycerol
Step 2 of 2: phosphatidylglycerophosphatase (EC 3.1.3.27). Genes: I593_00500 (R9B9G4)
  a 1,2-diacyl-sn-glycero-3-phospho-(1'-sn-glycero-3'-phosphate) + H2O = a 1,2-diacyl-sn-glycero-3-phospho-(1'-sn-glycerol) + phosphate [RHEA:33751]

Pathway: phosphatidylglycerol biosynthesis (phospholipid metabolism) in Acinetobacter tandoii DSM 14970 = CIP 107469.
